Organism: Tarenaya hassleriana
Source: MapMan bin assignment (PLAZA 5.0)

Genes assigned to this bin (3):
- THA.LOC104824735
- THA.LOC104819159
- THA.LOC104826785

MapMan bin: Solute transport > carrier-mediated transport > APC superfamily > AAAP family > amino acid transporter (ANT)
Identifier: 24.2.3.4.4
Parent bin: Solute transport > carrier-mediated transport > APC superfamily > AAAP family
